One subsystem of EMBL GEMs Halomonas ilicicola DSM 19980, a genome-scale metabolic model of Halomonas ilicicola DSM 19980: 4 reactions and 3 genes.
The model file names no subsystems; reactions are grouped by the subsystem or pathway that their identifiers have in BiGG, VMH, KEGG or MetaCyc, so a group may be only a fragment of its pathway.

1. FMNH2 dependent monooxygenase
   Reduced FMN + O2 + Taurine → Aminoacetaldehyde + FMN + H+ + H2O + Sulfite  (cytosol)

2. Aminoacetaldehyde oxidation
   Aminoacetaldehyde + H2O + Nicotinamide adenine dinucleotide → Glycine + 2 H+ + Nicotinamide adenine dinucleotide - reduced  (cytosol)
   Genes: WP_072824988.1

3. Sulfite reductase (NADPH2), EC 1.8.1.2
   5 H+ + 3 Nicotinamide adenine dinucleotide phosphate - reduced + Sulfite → 3 H2O + Hydrogen sulfide + 3 Nicotinamide adenine dinucleotide phosphate  (cytosol)
   Genes: WP_072818625.1 and WP_072821264.1

4. Metanesulfonate reductase  NADPH2, EC 1.8.2.2
   3 H2O + 3 Nicotinamide adenine dinucleotide phosphate + Methanethiol ⇌ 4 H+ + Methanesulfonate + 3 Nicotinamide adenine dinucleotide phosphate - reduced  (cytosol)

Genes: WP_072824988.1, WP_072818625.1, WP_072821264.1

Subsystem: Sulfur metabolism